# Pantothenate and CoA biosynthesis - Burkholderia vietnamiensis G4
KEGG pathway bvi00770
Organism: Burkholderia vietnamiensis G4 (Prokaryotes > Bacteria > Betaproteobacteria > Burkholderia)
Genes are placed on KEGG's reference pathway by orthology. The organism may not use every step.
Class: Metabolism > Metabolism of cofactors and vitamins

## Pantothenate biosynthesis, valine/L-aspartate => pantothenate (module M00119, complete in this genome)
Step 1: L-Valine <=> 3-Methyl-2-oxobutanoic acid. L-Valine + 2-Oxoglutarate <=> 3-Methyl-2-oxobutanoic acid + L-Glutamate (R01214, EC 2.6.1.42). Catalysed by branched-chain amino acid aminotransferase: Bcep1808_2746.
Step 2: 3-Methyl-2-oxobutanoic acid => 2-Dehydropantoate. 5,10-Methylenetetrahydrofolate + 3-Methyl-2-oxobutanoic acid + H2O <=> Tetrahydrofolate + 2-Dehydropantoate (R01226, EC 2.1.2.11). Catalysed by 3-methyl-2-oxobutanoate hydroxymethyltransferase: Bcep1808_0715.
Step 3: 2-Dehydropantoate <=> (R)-Pantoate. (R)-Pantoate + NADP+ <=> 2-Dehydropantoate + NADPH + H+ (R02472, EC 1.1.1.169). Catalysed by 2-dehydropantoate 2-reductase: Bcep1808_4756, Bcep1808_5310, Bcep1808_1859, Bcep1808_5923.
Step 4: New starting compound: L-Aspartate => beta-Alanine. L-Aspartate <=> beta-Alanine + CO2 (R00489, EC 4.1.1.11). Catalysed by aspartate 1-decarboxylase: Bcep1808_2527.
Step 5: (R)-Pantoate + beta-Alanine => Pantothenate. ATP + (R)-Pantoate + beta-Alanine <=> AMP + Diphosphate + Pantothenate (R02473, EC 6.3.2.1). Catalysed by pantoate--beta-alanine ligase: Bcep1808_2526.

## Coenzyme A biosynthesis, pantothenate => CoA (module M00120, complete in this genome)
Step 1: Pantothenate => D-4'-Phosphopantothenate. ATP + Pantothenate <=> ADP + D-4'-Phosphopantothenate (R03018, EC 2.7.1.33). Catalysed by type III pantothenate kinase: Bcep1808_3000.
Step 2: D-4'-Phosphopantothenate => (R)-4'-Phosphopantothenoyl-L-cysteine. CTP + D-4'-Phosphopantothenate + L-Cysteine <=> CMP + Diphosphate + (R)-4'-Phosphopantothenoyl-L-cysteine (R04231, EC 6.3.2.5). Catalysed by phosphopantothenoylcysteine decarboxylase / phosphopantothenate---cysteine ligase: Bcep1808_2592.
Step 3: (R)-4'-Phosphopantothenoyl-L-cysteine => Pantetheine 4'-phosphate. (R)-4'-Phosphopantothenoyl-L-cysteine <=> Pantetheine 4'-phosphate + CO2 (R03269, EC 4.1.1.36). Catalysed by phosphopantothenoylcysteine decarboxylase / phosphopantothenate---cysteine ligase: Bcep1808_2592.
Step 4: Pantetheine 4'-phosphate <=> Dephospho-CoA. ATP + Pantetheine 4'-phosphate <=> Diphosphate + Dephospho-CoA (R03035, EC 2.7.7.3). Catalysed by pantetheine-phosphate adenylyltransferase: Bcep1808_2912.
Step 5: Dephospho-CoA => CoA. ATP + Dephospho-CoA <=> ADP + CoA (R00130, EC 2.7.1.24). Catalysed by dephospho-CoA kinase: Bcep1808_0550.

## Pyrimidine degradation, uracil => beta-alanine, thymine => 3-aminoisobutanoate (module M00046, complete in this genome)
Step 1: Uracil <=> 5,6-Dihydrouracil. 5,6-Dihydrouracil + NAD+ <=> Uracil + NADH + H+ (R00977, EC 1.3.1.1). Catalysed by dihydropyrimidine dehydrogenase (NAD+) subunit PreT: Bcep1808_5510; dihydropyrimidine dehydrogenase (NAD+) subunit PreA: Bcep1808_5511.
Step 2: 5,6-Dihydrouracil => 3-Ureidopropionate. 5,6-Dihydrouracil + H2O <=> 3-Ureidopropionate (R02269, EC 3.5.2.2). Catalysed by dihydropyrimidinase: Bcep1808_5513.
Step 3: 3-Ureidopropionate => beta-Alanine. 3-Ureidopropionate + H2O <=> beta-Alanine + CO2 + Ammonia (R00905, EC 3.5.1.6). Catalysed by beta-ureidopropionase / N-carbamoyl-L-amino-acid hydrolase: Bcep1808_1209, Bcep1808_5509, Bcep1808_6582, Bcep1808_6695.
Step 4: New starting compound: Thymine => (R)-5,6-Dihydrothymine. (R)-5,6-Dihydrothymine + NAD+ <=> Thymine + NADH + H+ (R11026, EC 1.3.1.1). Catalysed by dihydropyrimidine dehydrogenase (NAD+) subunit PreT: Bcep1808_5510; dihydropyrimidine dehydrogenase (NAD+) subunit PreA: Bcep1808_5511.
Step 5: (R)-5,6-Dihydrothymine => (R)-3-Ureidoisobutyrate. (R)-5,6-Dihydrothymine + H2O <=> (R)-3-Ureidoisobutyrate (R03055, EC 3.5.2.2). Catalysed by dihydropyrimidinase: Bcep1808_5513.
Step 6: (R)-3-Ureidoisobutyrate => (R)-3-Amino-2-methylpropanoate. (R)-3-Ureidoisobutyrate + H2O <=> (R)-3-Amino-2-methylpropanoate + CO2 + Ammonia (R04666, EC 3.5.1.6). Catalysed by beta-ureidopropionase / N-carbamoyl-L-amino-acid hydrolase: Bcep1808_1209, Bcep1808_5509, Bcep1808_6582, Bcep1808_6695.

## Further reactions
* 3-Aminopropanal => beta-Alanine. 3-Aminopropanal + NAD+ + H2O <=> beta-Alanine + NADH + H+ (R00904, EC 1.2.1.3). Catalysed by aldehyde dehydrogenase (NAD+): Bcep1808_2504, Bcep1808_1698, Bcep1808_6409, Bcep1808_6589.
* CoA + Apo-[acyl-carrier protein] => Acyl-carrier protein + Adenosine 3',5'-bisphosphate. CoA + Apo-[acyl-carrier protein] <=> Adenosine 3',5'-bisphosphate + Acyl-carrier protein (R01625, EC 2.7.8.7, 2.7.8.-). Catalysed by holo-[acyl-carrier protein] synthase: Bcep1808_1057; 4'-phosphopantetheinyl transferase: Bcep1808_2249.
* Pyruvate => (S)-2-Acetolactate. (S)-2-Acetolactate + CO2 <=> 2 Pyruvate (R00226, EC 2.2.1.6). Catalysed by acetolactate synthase I/II/III large subunit: Bcep1808_0144, Bcep1808_4169, Bcep1808_2349, Bcep1808_5583; acetolactate synthase I/III small subunit: Bcep1808_2348.
* (S)-2-Acetolactate => (R)-2,3-Dihydroxy-3-methylbutanoate. (R)-2,3-Dihydroxy-3-methylbutanoate + NADP+ <=> (S)-2-Acetolactate + NADPH + H+ (R04439, EC 1.1.1.86). Catalysed by ketol-acid reductoisomerase: Bcep1808_2347.
* (R)-2,3-Dihydroxy-3-methylbutanoate => 3-Methyl-2-oxobutanoic acid. (R)-2,3-Dihydroxy-3-methylbutanoate <=> 3-Methyl-2-oxobutanoic acid + H2O (R04441, EC 4.2.1.9). Catalysed by dihydroxy-acid dehydratase: Bcep1808_4698.
* Pantetheine => Pantetheine 4'-phosphate. ATP + Pantetheine <=> ADP + Pantetheine 4'-phosphate (R02971, EC 2.7.1.33). Catalysed by type III pantothenate kinase: Bcep1808_3000.
* N-((R)-Pantothenoyl)-L-cysteine => (R)-4'-Phosphopantothenoyl-L-cysteine. ATP + N-((R)-Pantothenoyl)-L-cysteine <=> ADP + (R)-4'-Phosphopantothenoyl-L-cysteine (R04391, EC 2.7.1.33). Catalysed by type III pantothenate kinase: Bcep1808_3000.

## Modules complete in this genome
* Valine/isoleucine biosynthesis, pyruvate => valine / 2-oxobutanoate => isoleucine (M00019)
* Pyrimidine degradation, uracil => beta-alanine, thymine => 3-aminoisobutanoate (M00046)
* Pantothenate biosynthesis, valine/L-aspartate => pantothenate (M00119)
* Coenzyme A biosynthesis, pantothenate => CoA (M00120)
